Regulon: Tp3g07950 targets
Species: Thellungiella parvula
Database: PlantRegMap
Method: promoter motif matches that lie in conserved elements or pass the FunTFBS conservation filter

Targets with a functional binding site (FunTFBS) (23):
Tp4g00550, Tp4g23660, Tp4g00080, Tp1g19580, Tp3g20530, Tp3g17250, Tp2g21450, Tp4g18710, Tp3g02210, Tp1g03450, Tp5g21490, Tp7g01380, Tp1g17470, Tp4g25710, Tp1g24230, Tp7g29390, Tp5g26150, Tp5g14750, Tp4g11670, Tp2g27940, Tp3g10620, Tp3g17240, Tp2g08320

Targets with a motif in a conserved element (47):
Tp7g24530, Tp2g01590, Tp2g14250, Tp4g24660, Tp1g15100, Tp1g28140, Tp5g24190, Tp6g39160, Tp5g18870, Tp2g24590, Tp2g29270, Tp7g09150, Tp5g30920, Tp1g24100, Tp6g25380, Tp6g04520, Tp4g05870, Tp2g22860, Tp7g10750, Tp1g05760, Tp2g06610, Tp6g28320, Tp7g28570, Tp6g13810, Tp7g18980,
Tp5g00950, Tp4g13150, Tp4g29330, Tp4g09380, Tp6g16440, Tp7g27370, Tp4g01460, Tp1g04040, Tp6g32360, Tp6g40270, Tp3g18830, Tp4g27920, Tp5g29190, Tp6g02150, Tp6g31940, Tp5g15610, Tp5g24940, Tp3g30270, Tp6g29770, Tp5g25060, Tp3g05710, Tp5g29180
